A KEGG organism pathway
Organism: Planococcus faecalis (Prokaryotes > Bacteria > Bacilli > Planococcus)
The steps and any description are KEGG's general ones. This genome's genes are matched to them by orthology.

## Genes
- AJGP001_03725: hypothetical protein [K12111; EC 3.2.1.23]

This pathway is Other glycan degradation - Planococcus faecalis.
KEGG pathway pfae00511
Class: Metabolism > Glycan biosynthesis and metabolism
